Organism: Schrenkiella parvula
Source: MapMan bin assignment (PLAZA 5.0)

Genes assigned to this bin (1):
- Sp1g13460

MapMan bin: Cellular respiration > oxidative phosphorylation > cytochrome c reductase complex > component QCR6
Identifier: 2.4.3.5
Parent bin: Cellular respiration > oxidative phosphorylation > cytochrome c reductase complex
